Tyrosine, Tryptophan, and Phenylalanine Metabolism in Anoxybacillus amylolyticus DSM 15939
Subsystem of EMBL GEMs Anoxybacillus amylolyticus DSM 15939, a genome-scale metabolic model of Anoxybacillus amylolyticus DSM 15939. It holds 21 reactions and 23 genes.
The model file names no subsystems; reactions are grouped by the subsystem or pathway that their identifiers have in BiGG, VMH, KEGG or MetaCyc, so a group may be only a fragment of its pathway.

reaction | equation | compartment | EC | gene rule | PMID
DDPA: 3-deoxy-D-arabino-heptulosonate 7-phosphate synthetase | D-Erythrose 4-phosphate + H2O + Phosphoenolpyruvate => 2-Dehydro-3-deoxy-D-arabino-heptonate 7-phosphate + Phosphate | cytosol | 2.5.1.54 | WP_066327713.1 | -
DHQS: 3-dehydroquinate synthase | 2-Dehydro-3-deoxy-D-arabino-heptonate 7-phosphate => 3-Dehydroquinate + Phosphate | cytosol | 4.2.3.4 | WP_066325829.1 | -
DHQTi: 3-dehydroquinate dehydratase, irreversible | 3-Dehydroquinate => 3-Dehydroshikimate + H2O | cytosol | 4.2.1.10 | WP_066326167.1 | -
SHK3Dr: Shikimate dehydrogenase | 3-Dehydroshikimate + H+ + NADPH <=> NADP+ + Shikimate | cytosol | 1.1.1.282 | WP_066326290.1 | -
SHKK: Shikimate kinase | ATP + Shikimate => ADP + H+ + Shikimate 5-phosphate | cytosol | 2.7.1.71 | WP_066326184.1 | -
PSCVT: 3-phosphoshikimate 1-carboxyvinyltransferase | Phosphoenolpyruvate + Shikimate 5-phosphate <=> 5-O-(1-Carboxyvinyl)-3-phosphoshikimate + Phosphate | cytosol | 2.5.1.19 | WP_066325808.1 | -
CHORS: Chorismate synthase | 5-O-(1-Carboxyvinyl)-3-phosphoshikimate => Chorismate + Phosphate | cytosol | 4.2.3.5 | WP_066325831.1 | -
ANS: Anthranilate synthase | Chorismate + L-Glutamine => Anthranilate + L-Glutamate + H+ + Pyruvate | cytosol | 4.1.3.27 | WP_066322147.1 and WP_066325825.1 | -
ANPRT: Anthranilate phosphoribosyltransferase | Anthranilate + 5-Phospho-alpha-D-ribose 1-diphosphate => Diphosphate + N-(5-Phospho-D-ribosyl)anthranilate | cytosol | 2.4.2.18 | WP_066325823.1 | -
PRAIi: Phosphoribosylanthranilate isomerase (irreversible) | N-(5-Phospho-D-ribosyl)anthranilate => 1-(2-Carboxyphenylamino)-1-deoxy-D-ribulose 5-phosphate | cytosol | 5.3.1.24 | WP_066325819.1 | -
IGPS: Indole-3-glycerol-phosphate synthase | 1-(2-Carboxyphenylamino)-1-deoxy-D-ribulose 5-phosphate + H+ => C'-(3-Indolyl)-glycerol 3-phosphate + CO2 + H2O | cytosol | 4.1.1.48 | WP_066325821.1 | -
TRPS1: Tryptophan synthase (indoleglycerol phosphate) | C'-(3-Indolyl)-glycerol 3-phosphate + L-Serine => Glyceraldehyde 3-phosphate + H2O + L-Tryptophan | cytosol | 4.2.1.20 | WP_066325817.1 and WP_084256433.1 | -
TRPAS2: Tryptophanase (L-tryptophan) | H2O + L-Tryptophan <=> Indole + Ammonium + Pyruvate | cytosol | 4.1.99.1 | - | -
TRPS3: Tryptophan synthase (indoleglycerol phosphate) | C'-(3-Indolyl)-glycerol 3-phosphate => Glyceraldehyde 3-phosphate + Indole | cytosol | 4.2.1.20 | WP_066327090.1 | -
PHETA1: Phenylalanine transaminase | 2-Oxoglutarate + L-Phenylalanine <=> L-Glutamate + Phenylpyruvate | cytosol | 2.6.1.9 | WP_066322803.1 or WP_066325282.1 or WP_066325813.1 or WP_084256293.1 | -
TYRTA: Tyrosine transaminase | 2-Oxoglutarate + L-Tyrosine <=> 3-(4-Hydroxyphenyl)pyruvate + L-Glutamate | cytosol | 2.6.1.1, 2.6.1.5, 2.6.1.57 | WP_066322803.1 or WP_066325813.1 or WP_084256293.1 | -
IOR3b: Indolepyruvate ferredoxin oxidoreductase (hydroxyphenylpyvurate) | 3-(4-Hydroxyphenyl)pyruvate + CoA + Ferredoxin (oxidized form 4:2) <=> CO2 + H+ + 4 Hydroxyphenylacetyl CoA C29H42N7O18P3S + Ferredoxin (reduced form 4:2) | cytosol | - | - | -
IORb: Indolepyruvate ferredoxin oxidoreductase | CoA + Indolepyruvate + Ferredoxin (oxidized form 4:2) <=> CO2 + H+ + Ferredoxin (reduced form 4:2) + S-2-(indol-3-yl)acetyl-CoA | cytosol | - | - | -
CHORM: Chorismate mutase | Chorismate => Prephenate | cytosol | 5.4.99.5 | WP_066325827.1 or WP_066326456.1 or WP_066327713.1 | -
PPND: Prephenate dehydrogenase | NAD+ + Prephenate => 3-(4-Hydroxyphenyl)pyruvate + CO2 + NADH | cytosol | 1.3.1.12 | WP_066325810.1 | -
PPNDH: Prephenate dehydratase | H+ + Prephenate => CO2 + H2O + Phenylpyruvate | cytosol | 4.2.1.91 | WP_066326455.1 | -